5-phospho-alpha-D-ribose 1-diphosphate biosynthesis in Cnuibacter physcomitrellae

Class: Metabolic intermediate biosynthesis. Proteins placed by automatic annotation (unreviewed entries).

Sub-pathway: 5-phospho-alpha-D-ribose 1-diphosphate from D-ribose 5-phosphate (route I)
Step 1 of 1: ribose-phosphate diphosphokinase (EC 2.7.6.1). Genes: prs (B5808_05995, A0A1X9LNV6)
  D-ribose 5-phosphate + ATP = 5-phospho-alpha-D-ribose 1-diphosphate + AMP + H(+) [RHEA:15609]
